Organism: Actinidia chinensis
Source: MapMan bin assignment (PLAZA 5.0)

Genes assigned to this bin (2):
- Actinidia06992
- Actinidia38415

MapMan bin: Protein biosynthesis > ribosome biogenesis > large ribosomal subunit (LSU) > LSU proteome > component RPL36a
Identifier: 17.1.2.1.38
Parent bin: Protein biosynthesis > ribosome biogenesis > large ribosomal subunit (LSU) > LSU proteome
